A KEGG organism pathway
Organism: Brachybacterium avium (Prokaryotes > Bacteria > Actinomycetota > Brachybacterium)
Derived from the reference map by orthology, which does not show that the pathway is active here.
Only part of this genome's gene assignments is listed here.

Reactions:
  2-Hydroxy-5-carboxymethylmuconate semialdehyde <=> 5-Carboxymethyl-2-hydroxymuconate. 2-Hydroxy-5-carboxymethylmuconate semialdehyde + NAD+ + H2O <=> 5-Carboxymethyl-2-hydroxymuconate + NADH + H+ (R04418, EC 1.2.1.60). Catalysed by 5-carboxymethyl-2-hydroxymuconic-semialdehyde dehydrogenase: hpaE (CFK39_06185).
  2-Hydroxyhepta-2,4-dienedioate => 2,4-Dihydroxyhept-2-enedioate. 2-Hydroxyhepta-2,4-dienedioate + H2O <=> 2,4-Dihydroxyhept-2-enedioate (R06897, EC 4.2.1.-). Catalysed by 2-oxo-hept-3-ene-1,7-dioate hydratase: hpaH (CFK39_06175).
  Succinate semialdehyde => Succinate. Succinate semialdehyde + NAD+ + H2O <=> Succinate + NADH + H+ (R00713, EC 1.2.1.16). Catalysed by succinate-semialdehyde dehydrogenase / glutarate-semialdehyde dehydrogenase: CFK39_06825.
  Succinate semialdehyde => Succinate. Succinate semialdehyde + NADP+ + H2O <=> Succinate + NADPH + H+ (R00714, EC 1.2.1.16, 1.2.1.79). Catalysed by succinate-semialdehyde dehydrogenase / glutarate-semialdehyde dehydrogenase: CFK39_06825.
  2-Oxohept-3-enedioate => 2,4-Dihydroxyhept-2-enedioate. 2-Oxohept-3-enedioate + H2O <=> 2,4-Dihydroxyhept-2-enedioate (R04132, EC 4.2.1.-). Catalysed by 2-oxo-hept-3-ene-1,7-dioate hydratase: hpaH.

The pathway described above: Tyrosine metabolism - Brachybacterium avium
KEGG pathway brv00350
Class: Metabolism > Amino acid metabolism
